Organism: Magnolia biondii
Source: MapMan bin assignment (PLAZA 5.0)

Abscisic acid (34):
MBI17_g13973_MAGBIO, MBI05_g32551_MAGBIO, MBI01_g33890_MAGBIO, MBI11_g25046_MAGBIO, MBI05_g17480_MAGBIO, MBI11_g01737_MAGBIO, MBI03_g11328_MAGBIO, MBI15_g15667_MAGBIO, MBI07_g09573_MAGBIO, MBI05_g29687_MAGBIO, MBI10_g16795_MAGBIO, MBI07_g19561_MAGBIO, MBI11_g11870_MAGBIO, MBI04_g12218_MAGBIO, MBI14_g31685_MAGBIO, MBI13_g05158_MAGBIO, MBI03_g13473_MAGBIO, MBI06_g47796_MAGBIO, MBI18_g24471_MAGBIO, MBI17_g45764_MAGBIO, MBI04_g22927_MAGBIO, MBI07_g33218_MAGBIO, MBI03_g13462_MAGBIO, MBI15_g37230_MAGBIO, MBI06_g02555_MAGBIO,
MBI06_g05045_MAGBIO, MBI10_g36214_MAGBIO, MBI10_g36210_MAGBIO, MBI04_g06273_MAGBIO, MBI01_g02260_MAGBIO, MBI16_g25621_MAGBIO, MBI02_g15237_MAGBIO, MBI13_g01682_MAGBIO, MBI11_g25856_MAGBIO

Signalling peptides (132):
MBI01_g13075_MAGBIO, MBI01_g32852_MAGBIO, MBI01_g34145_MAGBIO, MBI01_g38638_MAGBIO, MBI01_g44857_MAGBIO, MBI02_g02170_MAGBIO, MBI02_g08837_MAGBIO, MBI02_g10550_MAGBIO, MBI02_g21486_MAGBIO, MBI02_g24301_MAGBIO, MBI02_g32631_MAGBIO, MBI03_g13449_MAGBIO, MBI03_g15242_MAGBIO, MBI03_g15245_MAGBIO, MBI03_g18684_MAGBIO, MBI03_g22265_MAGBIO, MBI03_g22267_MAGBIO, MBI03_g22268_MAGBIO, MBI04_g00945_MAGBIO, MBI04_g04726_MAGBIO, MBI04_g06275_MAGBIO, MBI04_g08004_MAGBIO, MBI04_g08005_MAGBIO, MBI04_g09739_MAGBIO, MBI04_g14274_MAGBIO,
MBI04_g27136_MAGBIO, MBI04_g29349_MAGBIO, MBI04_g30807_MAGBIO, MBI04_g34408_MAGBIO, MBI04_g36911_MAGBIO, MBI04_g39568_MAGBIO, MBI04_g39571_MAGBIO, MBI04_g42204_MAGBIO, MBI04_g46547_MAGBIO, MBI04_g47848_MAGBIO, MBI05_g06545_MAGBIO, MBI05_g29691_MAGBIO, MBI05_g34725_MAGBIO, MBI05_g36577_MAGBIO, MBI05_g37448_MAGBIO, MBI05_g37449_MAGBIO, MBI06_g04402_MAGBIO, MBI06_g08520_MAGBIO, MBI06_g16696_MAGBIO, MBI06_g20685_MAGBIO, MBI06_g23076_MAGBIO, MBI06_g23080_MAGBIO, MBI06_g23366_MAGBIO, MBI06_g37371_MAGBIO, MBI07_g00460_MAGBIO,
MBI07_g00478_MAGBIO, MBI07_g01330_MAGBIO, MBI07_g06136_MAGBIO, MBI07_g08882_MAGBIO, MBI07_g18746_MAGBIO, MBI07_g24741_MAGBIO, MBI07_g30192_MAGBIO, MBI07_g30202_MAGBIO, MBI07_g31018_MAGBIO, MBI07_g31511_MAGBIO, MBI07_g33360_MAGBIO, MBI07_g38402_MAGBIO, MBI07_g38403_MAGBIO, MBI07_g38404_MAGBIO, MBI07_g41210_MAGBIO, MBI09_g08435_MAGBIO, MBI10_g00752_MAGBIO, MBI10_g09182_MAGBIO, MBI10_g43120_MAGBIO, MBI11_g15817_MAGBIO, MBI11_g18033_MAGBIO, MBI11_g24612_MAGBIO, MBI11_g24618_MAGBIO, MBI11_g24762_MAGBIO, MBI12_g33476_MAGBIO,
MBI12_g42335_MAGBIO, MBI13_g04761_MAGBIO, MBI13_g33867_MAGBIO, MBI14_g02608_MAGBIO, MBI14_g03622_MAGBIO, MBI14_g04657_MAGBIO, MBI14_g06259_MAGBIO, MBI14_g08073_MAGBIO, MBI14_g08076_MAGBIO, MBI14_g12735_MAGBIO, MBI14_g29799_MAGBIO, MBI14_g48190_MAGBIO, MBI15_g19870_MAGBIO, MBI15_g25324_MAGBIO, MBI15_g26859_MAGBIO, MBI15_g26860_MAGBIO, MBI15_g28791_MAGBIO, MBI15_g32289_MAGBIO, MBI15_g35106_MAGBIO, MBI16_g05027_MAGBIO, MBI16_g06255_MAGBIO, MBI16_g14592_MAGBIO, MBI16_g15525_MAGBIO, MBI16_g16475_MAGBIO, MBI16_g18335_MAGBIO,
MBI16_g22811_MAGBIO, MBI16_g23861_MAGBIO, MBI16_g26740_MAGBIO, MBI16_g26741_MAGBIO, MBI16_g27034_MAGBIO, MBI16_g31807_MAGBIO, MBI16_g32087_MAGBIO, MBI16_g33607_MAGBIO, MBI16_g33608_MAGBIO, MBI16_g36843_MAGBIO, MBI16_g43474_MAGBIO, MBI16_g43711_MAGBIO, MBI17_g24511_MAGBIO, MBI17_g24664_MAGBIO, MBI17_g27206_MAGBIO, MBI18_g10388_MAGBIO, MBI18_g13240_MAGBIO, MBI18_g16344_MAGBIO, MBI18_g21828_MAGBIO, MBI18_g23947_MAGBIO, MBI18_g27147_MAGBIO, MBI18_g32030_MAGBIO, MBI18_g32889_MAGBIO, MBI19_g03240_MAGBIO, MBI19_g03241_MAGBIO,
MBI19_g11824_MAGBIO, MBI19_g19652_MAGBIO, MBI19_g20145_MAGBIO, MBI19_g29224_MAGBIO, MBI19_g32717_MAGBIO, MBI19_g47477_MAGBIO, MBI19_g48071_MAGBIO

Auxin (84):
MBI01_g06512_MAGBIO, MBI01_g10129_MAGBIO, MBI01_g13572_MAGBIO, MBI01_g22966_MAGBIO, MBI01_g22967_MAGBIO, MBI01_g22968_MAGBIO, MBI01_g23467_MAGBIO, MBI01_g30530_MAGBIO, MBI01_g38803_MAGBIO, MBI02_g18291_MAGBIO, MBI02_g19812_MAGBIO, MBI02_g27153_MAGBIO, MBI02_g37282_MAGBIO, MBI02_g47451_MAGBIO, MBI03_g11306_MAGBIO, MBI03_g17761_MAGBIO, MBI03_g18679_MAGBIO, MBI04_g06846_MAGBIO, MBI04_g06850_MAGBIO, MBI04_g10422_MAGBIO, MBI04_g14935_MAGBIO, MBI04_g23907_MAGBIO, MBI04_g23908_MAGBIO, MBI04_g34405_MAGBIO, MBI04_g35161_MAGBIO,
MBI04_g35347_MAGBIO, MBI04_g44705_MAGBIO, MBI04_g44706_MAGBIO, MBI05_g00386_MAGBIO, MBI05_g28280_MAGBIO, MBI06_g06675_MAGBIO, MBI06_g27437_MAGBIO, MBI06_g27465_MAGBIO, MBI06_g39402_MAGBIO, MBI06_g44455_MAGBIO, MBI07_g16918_MAGBIO, MBI07_g21079_MAGBIO, MBI07_g22284_MAGBIO, MBI07_g36279_MAGBIO, MBI08_g00978_MAGBIO, MBI08_g06883_MAGBIO, MBI08_g17321_MAGBIO, MBI08_g20554_MAGBIO, MBI09_g14137_MAGBIO, MBI10_g07298_MAGBIO, MBI10_g45542_MAGBIO, MBI11_g02280_MAGBIO, MBI11_g07445_MAGBIO, MBI11_g34500_MAGBIO, MBI11_g41622_MAGBIO,
MBI12_g14796_MAGBIO, MBI12_g27789_MAGBIO, MBI12_g29383_MAGBIO, MBI12_g33639_MAGBIO, MBI12_g47909_MAGBIO, MBI13_g01701_MAGBIO, MBI13_g04201_MAGBIO, MBI13_g40742_MAGBIO, MBI14_g17369_MAGBIO, MBI15_g05000_MAGBIO, MBI15_g31020_MAGBIO, MBI15_g32307_MAGBIO, MBI15_g41547_MAGBIO, MBI15_g41674_MAGBIO, MBI16_g09345_MAGBIO, MBI16_g17462_MAGBIO, MBI16_g17831_MAGBIO, MBI16_g23751_MAGBIO, MBI16_g23856_MAGBIO, MBI16_g31447_MAGBIO, MBI16_g37215_MAGBIO, MBI16_g39833_MAGBIO, MBI16_g42265_MAGBIO, MBI16_g44829_MAGBIO, MBI18_g03841_MAGBIO,
MBI18_g04561_MAGBIO, MBI18_g33255_MAGBIO, MBI18_g37247_MAGBIO, MBI19_g02465_MAGBIO, MBI19_g04829_MAGBIO, MBI19_g12593_MAGBIO, MBI19_g17697_MAGBIO, MBI19_g33683_MAGBIO, MBI19_g34705_MAGBIO

Brassinosteroid (36):
MBI05_g25547_MAGBIO, MBI19_g13778_MAGBIO, MBI04_g08944_MAGBIO, MBI03_g42685_MAGBIO, MBI05_g02676_MAGBIO, MBI13_g21677_MAGBIO, MBI02_g02958_MAGBIO, MBI16_g34330_MAGBIO, MBI05_g33248_MAGBIO, MBI07_g09554_MAGBIO, MBI05_g27046_MAGBIO, MBI06_g16573_MAGBIO, MBI02_g17324_MAGBIO, MBI07_g03170_MAGBIO, MBI16_g43110_MAGBIO, MBI05_g10285_MAGBIO, MBI04_g29851_MAGBIO, MBI06_g24649_MAGBIO, MBI07_g00468_MAGBIO, MBI01_g09951_MAGBIO, MBI11_g22993_MAGBIO, MBI05_g03439_MAGBIO, MBI02_g13018_MAGBIO, MBI05_g05312_MAGBIO, MBI15_g47428_MAGBIO,
MBI08_g10607_MAGBIO, MBI18_g09636_MAGBIO, MBI15_g36011_MAGBIO, MBI01_g24084_MAGBIO, MBI14_g10259_MAGBIO, MBI06_g26004_MAGBIO, MBI03_g35424_MAGBIO, MBI14_g28028_MAGBIO, MBI16_g31777_MAGBIO, MBI18_g40935_MAGBIO, MBI01_g34164_MAGBIO

Cytokinin (57):
MBI01_g01265_MAGBIO, MBI01_g10134_MAGBIO, MBI01_g21126_MAGBIO, MBI01_g34136_MAGBIO, MBI01_g34137_MAGBIO, MBI01_g39977_MAGBIO, MBI01_g46121_MAGBIO, MBI02_g09447_MAGBIO, MBI02_g20547_MAGBIO, MBI03_g05123_MAGBIO, MBI03_g20874_MAGBIO, MBI03_g28302_MAGBIO, MBI03_g34063_MAGBIO, MBI04_g20304_MAGBIO, MBI04_g29469_MAGBIO, MBI04_g36079_MAGBIO, MBI04_g36908_MAGBIO, MBI05_g14979_MAGBIO, MBI06_g01083_MAGBIO, MBI06_g17104_MAGBIO, MBI06_g28669_MAGBIO, MBI06_g28671_MAGBIO, MBI06_g32157_MAGBIO, MBI07_g16932_MAGBIO, MBI07_g30978_MAGBIO,
MBI07_g36564_MAGBIO, MBI08_g25348_MAGBIO, MBI09_g18089_MAGBIO, MBI10_g08541_MAGBIO, MBI10_g14772_MAGBIO, MBI11_g41398_MAGBIO, MBI12_g18251_MAGBIO, MBI12_g47208_MAGBIO, MBI13_g01623_MAGBIO, MBI13_g11332_MAGBIO, MBI13_g24904_MAGBIO, MBI13_g26146_MAGBIO, MBI14_g04235_MAGBIO, MBI14_g24731_MAGBIO, MBI15_g18500_MAGBIO, MBI15_g36477_MAGBIO, MBI16_g06574_MAGBIO, MBI16_g14293_MAGBIO, MBI16_g32673_MAGBIO, MBI16_g34713_MAGBIO, MBI16_g41810_MAGBIO, MBI17_g12010_MAGBIO, MBI17_g16875_MAGBIO, MBI18_g05907_MAGBIO, MBI18_g16959_MAGBIO,
MBI18_g35069_MAGBIO, MBI19_g14288_MAGBIO, MBI19_g17403_MAGBIO, MBI19_g23690_MAGBIO, MBI19_g25588_MAGBIO, MBI19_g41132_MAGBIO, MBI19_g44501_MAGBIO

Ethylene (32):
MBI01_g01249_MAGBIO MBI01_g02269_MAGBIO MBI01_g15750_MAGBIO MBI01_g38637_MAGBIO MBI03_g28483_MAGBIO MBI04_g06280_MAGBIO MBI04_g14275_MAGBIO MBI04_g15066_MAGBIO MBI04_g21134_MAGBIO MBI04_g24602_MAGBIO MBI04_g25313_MAGBIO MBI04_g27133_MAGBIO MBI04_g27135_MAGBIO MBI04_g27271_MAGBIO MBI04_g37930_MAGBIO MBI04_g41761_MAGBIO MBI05_g35188_MAGBIO MBI06_g35208_MAGBIO MBI07_g30986_MAGBIO MBI12_g07083_MAGBIO MBI12_g19410_MAGBIO MBI13_g43840_MAGBIO MBI15_g21766_MAGBIO MBI16_g09812_MAGBIO MBI16_g11013_MAGBIO
MBI16_g14300_MAGBIO MBI16_g26184_MAGBIO MBI18_g20361_MAGBIO MBI18_g25088_MAGBIO MBI19_g03673_MAGBIO MBI19_g08247_MAGBIO MBI19_g37617_MAGBIO

Gibberellin (21):
MBI18_g06537_MAGBIO, MBI03_g05198_MAGBIO, MBI18_g01522_MAGBIO, MBI12_g33081_MAGBIO, MBI03_g05199_MAGBIO, MBI03_g39990_MAGBIO, MBI03_g32365_MAGBIO, MBI19_g03554_MAGBIO, MBI04_g40952_MAGBIO, MBI04_g33808_MAGBIO, MBI18_g23709_MAGBIO, MBI18_g13211_MAGBIO, MBI19_g24064_MAGBIO, MBI04_g22959_MAGBIO, MBI10_g30415_MAGBIO, MBI17_g40298_MAGBIO, MBI19_g07168_MAGBIO, MBI07_g23224_MAGBIO, MBI19_g03287_MAGBIO, MBI11_g13059_MAGBIO, MBI19_g16173_MAGBIO

Jasmonic acid (22):
MBI17_g28663_MAGBIO, MBI05_g46137_MAGBIO, MBI16_g25112_MAGBIO, MBI15_g41441_MAGBIO, MBI01_g15444_MAGBIO, MBI16_g31338_MAGBIO, MBI19_g47928_MAGBIO, MBI16_g29184_MAGBIO, MBI07_g34623_MAGBIO, MBI05_g36571_MAGBIO, MBI14_g36882_MAGBIO, MBI19_g05284_MAGBIO, MBI16_g27092_MAGBIO, MBI01_g02367_MAGBIO, MBI14_g36883_MAGBIO, MBI13_g27163_MAGBIO, MBI09_g40287_MAGBIO, MBI01_g26625_MAGBIO, MBI10_g06726_MAGBIO, MBI07_g46827_MAGBIO, MBI17_g15924_MAGBIO, MBI13_g00692_MAGBIO

Salicylic acid (6):
MBI12_g27631_MAGBIO, MBI04_g09602_MAGBIO, MBI12_g37096_MAGBIO, MBI01_g20342_MAGBIO, MBI11_g14660_MAGBIO, MBI18_g29064_MAGBIO

Strigolactone (10):
MBI14_g10720_MAGBIO, MBI15_g39955_MAGBIO, MBI14_g24288_MAGBIO, MBI04_g30771_MAGBIO, MBI04_g36909_MAGBIO, MBI11_g26137_MAGBIO, MBI16_g29133_MAGBIO, MBI06_g08600_MAGBIO, MBI17_g01806_MAGBIO, MBI04_g45212_MAGBIO

MapMan bin: Phytohormone action
Identifier: 11
Child terms with annotated genes: Phytohormone action > abscisic acid (34); Phytohormone action > signalling peptides (132); Phytohormone action > auxin (84); Phytohormone action > brassinosteroid (36); Phytohormone action > cytokinin (57); Phytohormone action > ethylene (32); Phytohormone action > gibberellin (21); Phytohormone action > jasmonic acid (22); Phytohormone action > salicylic acid (6); Phytohormone action > strigolactone (10)
